Pathway: Folate transport and metabolism - Nitrosomonas eutropha
KEGG pathway net04981
Organism: Nitrosomonas eutropha (Prokaryotes > Bacteria > Betaproteobacteria > Nitrosomonas)
Projected from a reference pathway through KEGG orthologs, so not all of it need apply to this organism.
Class: Organismal Systems > Digestive system

Genes
- Neut_1020: dihydrofolate reductase [K00287; EC 1.5.1.3]
- Neut_0500: methionine synthase (B12-dependent) [K00548; EC 2.1.1.13]
- Neut_1021: thymidylate synthase [K00560; EC 2.1.1.45]
- Neut_1552: serine hydroxymethyltransferase [K00600; EC 2.1.2.1]
- Neut_2308: 5-formyltetrahydrofolate cyclo-ligase [K01934; EC 6.3.3.2]
